Fatty acid synthesis in Niabella drilacis DSM 25811
Subsystem of EMBL GEMs Niabella drilacis DSM 25811, a genome-scale metabolic model of Niabella drilacis DSM 25811. It holds 3 reactions and 2 genes.
The model file names no subsystems; reactions are grouped by the subsystem or pathway that their identifiers have in BiGG, VMH, KEGG or MetaCyc, so a group may be only a fragment of its pathway.

- 3 H+ + Malonyl-[acyl-carrier protein] + 2 NADPH + Octadecanoyl-ACP (n-C18:0ACP) → Acyl carrier protein + CO2 + H2O + 2 NADP+ + Eicosanoyl-ACP (n-C20:0) in the cytosol. Fatty acid biosynthesis (n-C20:0), no gene assigned.
- Acetyl-CoA + 22 H+ + 8 Malonyl-CoA + 15 NADPH → 8 CO2 + 9 CoA + 7 H2O + 15 NADP+ + Octadecenoate (n-C18:1) in the cytosol. B-ketoacyl synthetase (n-C18:1), encoded by WP_090389690.1 and WP_090389709.1.
- Acetyl-CoA + 19 H+ + 7 Malonyl-CoA + 13 NADPH → 7 CO2 + 8 CoA + 6 H2O + Hexadecenoate (n-C16:1) + 13 NADP+ in the cytosol. B-ketoacyl synthetase (n-C16:1), encoded by WP_090389690.1 and WP_090389709.1.

Genes: WP_090389690.1, WP_090389709.1